Assembly of pre-replication complex

Organism: Jatropha curcas
Source: Plant Reactome R-JCU-9640882

Inferred computationally, by protein orthology, from the curated rice pathway; names of forms and residue numbers follow that pathway's proteins.

Parent pathway: G1/S transition

Steps (the source gives no order; links and order are inferred where one step's product is used by another):

(1) Binding of ORC at replication origin
Equation: ATP + ORC1-6 + origin of replication → Origin of replication:ORC1-6
Takes place in: nucleoplasm
Where:
  ORC1-6 = complex of Homologues of ORC1, Ghost homologue of ORC2, JcCA0311061.10, Ghost homologue of ORC4, Ghost homologue of ORC5, JcCA0007981.20
  Homologues of ORC1 = any of JcCA0029051.30, JcCA0116311.10
  Origin of replication:ORC1-6 = complex of ORC1-6, origin of replication
Leads to: step 2

(2) Recruitment of Cdc6 and CDT1
Equation: Homologues of CDT1 + JcCA0071981.20 + Origin of replication:ORC1-6 → ORC:origin:CDT1:Cdc6
Takes place in: nucleoplasm
Where:
  Homologues of CDT1 = any of JcCB0293391.10, JcCB0070971.10
  ORC:origin:CDT1:Cdc6 = complex of Homologues of CDT1, JcCA0071981.20, Origin of replication:ORC1-6
Leads to: step 3

(3) Loading of MCM2-7
Equation: MCM2-7 + ATP + ORC:origin:CDT1:Cdc6 → ADP + Pre-RC + Homologues of CDT1
Takes place in: nucleoplasm
Where:
  MCM2-7 = complex of 4 Homologues of MCM2, Ghost homologue of MCM3, JcCB0013151.10
  Homologues of MCM2 = any of JcCA0066651.20, JcCB0215961.20, JcCA0316351.10
  Pre-RC = complex of 2 MCM2-7, ORC1-6, JcCA0071981.20
Leads to: step 2
Leads on, in another pathway, to: Displacement of CDC6 from pre-replication complex (in Activation of pre-replication complex); MCM2-7 mediated fork unwinding (in DNA replication Initiation)

Genes (11): JcCA0007981.20, JcCA0029051.30, JcCA0066651.20, JcCA0071981.20, JcCA0116311.10, JcCA0311061.10, JcCA0316351.10, JcCB0013151.10, JcCB0070971.10, JcCB0215961.20, JcCB0293391.10